# Nitrotoluene degradation - Pseudomonas graminis
KEGG pathway pgg00633
Organism: Pseudomonas graminis (Prokaryotes > Bacteria > other Gammaproteobacteria > Pseudomonas)
Projected from a reference pathway through KEGG orthologs, so not all of it need apply to this organism.
Class: Metabolism > Xenobiotics biodegradation and metabolism

[Reactions]
Trinitrotoluene => 4-Hydroxylamino-2,6-dinitrotoluene. Trinitrotoluene + 2 NADPH + 2 H+ <=> 4-Hydroxylamino-2,6-dinitrotoluene + 2 NADP+ + H2O (R08014, EC 1.-.-.-). Catalysed by N-ethylmaleimide reductase: FX982_03594, FX982_04127.
Trinitrotoluene => 4-Hydroxylamino-2,6-dinitrotoluene. Trinitrotoluene + 2 NADH + 2 H+ <=> 4-Hydroxylamino-2,6-dinitrotoluene + 2 NAD+ + H2O (R08017, EC 1.-.-.-). Catalysed by N-ethylmaleimide reductase: FX982_03594, FX982_04127.
Trinitrotoluene => 2-Hydroxylamino-4,6-dinitrotoluene. Trinitrotoluene + 2 NADH + 2 H+ <=> 2-Hydroxylamino-4,6-dinitrotoluene + 2 NAD+ + H2O (R08042, EC 1.-.-.-). Catalysed by N-ethylmaleimide reductase: FX982_03594, FX982_04127.
